# Nucleotide metabolism > purines > catabolism > xanthine dehydrogenase (XDH)

Organism: Chenopodium quinoa
Source: MapMan bin assignment (MapMan store resource 546)

Genes assigned to this bin (3):
- aur62000107-ra
- aur62019282-ra
- aur62019284-ra

Identifier: 6.1.5.4
Parent bin: Nucleotide metabolism > purines > catabolism
